Organism: Oryza glaberrima
Source: OglaberrimaCyc enzyme list, placed on PMN pathways by enzyme name (computationally predicted pathway/genome database)

Reaction steps:
1. (3S)-2,3-epoxy-2,3-dihydrosqualene => lupeol (EC 5.4.99.41)
   enzyme: lupeol synthase, encoded by ORGLA11G0087700

Genes (1): ORGLA11G0087700

The pathway described above is: lupeol biosynthesis

Identifier: PWY-112
Pathway class: Triterpenoid Biosynthesis
Evidence in the reference record: experimental
References: PMID 10930257, 9883589

Summary (from the reference record of this pathway):
General Information: Thousands of nonsteroidal triterpenes have been identified and, in spite of their elusive functions, the ubiquity of these compounds among higher plants implies that they are essential. Lupeol is a pentacyclic triterpene present in plants but not fungi and animals. Lupeol displays anti-inflammatory properties when administered to rats, yet, unlike other non-steroidal anti-inflammatory drugs, had no antinociceptive, anti-pyretic and ulcerogenic actions [PMID 11378285]. Lupeol was also reported to be involved in apoptosis [PMID 14719056]. Key Notes on the Enzymes: Lupeol is synthesized by oxidosqualene cyclases from oxidosqualene. These enzymes catalyze the cyclization, rearrangement and deprotonation of oxidosqualene to simultaneously form a variety of triterpene compounds in varying amounts. The first lupeol synthase identified from Arabidopsis thaliana was thus shown to catalyze the formation of -not only- lupeol but lupan-3β,20-diol, β-amyrin, germanicol, taraxasterol and Ψ-taraxasterol [PMID 10930257].
